O-Antigen nucleotide sugar biosynthesis - Nitrospira japonica
KEGG pathway nja00541
Organism: Nitrospira japonica (Prokaryotes > Bacteria > Nitrospirota > Nitrospira)
Derived from the reference map by orthology, which does not show that the pathway is active here.
Class: Metabolism > Glycan biosynthesis and metabolism

The O-antigen is a repetitive glycan polymer with a repeat unit of two to six sugar residues, and comprises the outermost and immunogenic domain of the lipopolysaccharide (map00540). Most of the sugar residues are derived from nucleotide sugars and the genes for their biosynthesis seem to be well conserved among Gram-negative bacterial species. They include UDP-sugars synthesized from Glc-1P via UDP-Glc or from GlcNAc-1P via UDP-GlcNAc, GDP-sugars synthesized from Fru-6P via GDP-Man, and dTDP-sugars and CDP-sugars synthesized from Glc-1P via dTDP-Glc and CDP-Glc, respectively. CMP-sugars are also synthesized from UDP-GlcNAc. The O-antigen nucleotide sugar biosynthesis genes often form gene clusters with glycosyltransferase genes and other processing genes such as for translocation and polymerization.

[dTDP-L-Rha biosynthesis, Glc-1P => dTDP-L-Rha (module M00793, complete in this genome)]
(1) D-Glucose 1-phosphate => dTDP-glucose. dTTP + D-Glucose 1-phosphate <=> Diphosphate + dTDP-glucose (R02328, EC 2.7.7.24). Catalysed by glucose-1-phosphate thymidylyltransferase: rffH (NSJP_4125).
(2) dTDP-glucose => dTDP-4-oxo-6-deoxy-D-glucose. dTDP-glucose <=> dTDP-4-oxo-6-deoxy-D-glucose + H2O (R06513, EC 4.2.1.46). Catalysed by dTDP-glucose 4,6-dehydratase: rmlB (NSJP_4124), NSJP_4038, NSJP_2205.
(3) dTDP-4-oxo-6-deoxy-D-glucose <=> dTDP-4-dehydro-beta-L-rhamnose (R06514, EC 5.1.3.13). Catalysed by dTDP-4-dehydrorhamnose 3,5-epimerase: rmlC (NSJP_0589), rmlC (NSJP_4058).
(4) dTDP-4-dehydro-beta-L-rhamnose => dTDP-L-rhamnose. dTDP-L-rhamnose + NADP+ <=> dTDP-4-dehydro-beta-L-rhamnose + NADPH + H+ (R02777, EC 1.1.1.133). Catalysed by dTDP-4-dehydrorhamnose reductase: rfbD (NSJP_4123), NSJP_0983.

[GDP-D-Rha4N biosynthesis, Fru-6P => GDP-D-Rha4N (module M01006, complete in this genome)]
(1) D-Fructose 6-phosphate => D-Mannose 6-phosphate. D-Mannose 6-phosphate <=> D-Fructose 6-phosphate (R00772, EC 5.3.1.8). Catalysed by mannose-1-phosphate guanylyltransferase / mannose-6-phosphate isomerase: cpsB (NSJP_4121).
(2) D-Mannose 6-phosphate <=> D-Mannose 1-phosphate (R01818, EC 5.4.2.8). Catalysed by phosphomannomutase / phosphoglucomutase: algC (NSJP_4120).
(3) D-Mannose 1-phosphate <=> GDP-mannose. GTP + D-Mannose 1-phosphate <=> Diphosphate + GDP-mannose (R00885, EC 2.7.7.13). Catalysed by mannose-1-phosphate guanylyltransferase / mannose-6-phosphate isomerase: cpsB.
(4) GDP-mannose => GDP-4-dehydro-6-deoxy-D-mannose. GDP-mannose <=> GDP-4-dehydro-6-deoxy-D-mannose + H2O (R00888, EC 4.2.1.47). Catalysed by GDPmannose 4,6-dehydratase: gmd (NSJP_3459).
(5) GDP-4-dehydro-6-deoxy-D-mannose => GDP-4-amino-4,6-dideoxy-alpha-D-mannose. GDP-4-amino-4,6-dideoxy-alpha-D-mannose + 2-Oxoglutarate <=> GDP-4-dehydro-6-deoxy-D-mannose + L-Glutamate (R10460, EC 2.6.1.102). Catalysed by perosamine synthetase: NSJP_4034.

[UDP-GalNAcA biosynthesis, UDP-GlcNAc => UDP-GalNAcA (module M01036, partly present)]
(1) UDP-N-acetyl-alpha-D-glucosamine => UDP-N-acetyl-2-amino-2-deoxy-D-glucuronate. UDP-N-acetyl-alpha-D-glucosamine + 2 NAD+ + H2O <=> UDP-N-acetyl-2-amino-2-deoxy-D-glucuronate + 2 NADH + 2 H+ (R00421, EC 1.1.1.136). Catalysed by UDP-N-acetyl-D-glucosamine/UDP-N-acetyl-D-galactosamine dehydrogenase: capL (NSJP_4012).
(2) UDP-N-acetyl-2-amino-2-deoxy-D-glucuronate <=> UDP-N-acetyl-D-galactosaminuronic acid. Reaction R08706. No gene is listed for this step.
(3) From the substrate of step 1: UDP-N-acetyl-alpha-D-glucosamine => UDP-N-acetyl-D-galactosamine. Reaction R00418. No gene is listed for this step.
(4) UDP-N-acetyl-D-galactosamine => UDP-N-acetyl-D-galactosaminuronic acid. UDP-N-acetyl-D-galactosamine + 2 NAD+ + H2O <=> UDP-N-acetyl-D-galactosaminuronic acid + 2 NADH + 2 H+ (R06894, EC 1.1.1.-). Catalysed by UDP-N-acetyl-D-glucosamine/UDP-N-acetyl-D-galactosamine dehydrogenase: capL.

[Further reactions]
* UDP-glucose => UDP-glucuronate. UDP-glucose + H2O + 2 NAD+ <=> UDP-glucuronate + 2 NADH + 2 H+ (R00286, EC 1.1.1.22). Catalysed by UDPglucose 6-dehydrogenase: rkpK (NSJP_0779).
* D-Glucose 1-phosphate <=> CDP-glucose. CTP + D-Glucose 1-phosphate <=> Diphosphate + CDP-glucose (R00956, EC 2.7.7.33). Catalysed by glucose-1-phosphate cytidylyltransferase: NSJP_3818, rfbF (NSJP_4062).
* CDP-4-dehydro-6-deoxy-D-glucose => CDP-4-dehydro-3,6-dideoxy-D-glucose. CDP-4-dehydro-3,6-dideoxy-D-glucose + NAD+ + H2O <=> CDP-4-dehydro-6-deoxy-D-glucose + NADH + H+ (R03391, EC 1.17.1.1). Catalysed by CDP-4-dehydro-6-deoxyglucose reductase, E3: NSJP_1700.
* CDP-4-dehydro-6-deoxy-D-glucose => CDP-4-dehydro-3,6-dideoxy-D-glucose. CDP-4-dehydro-3,6-dideoxy-D-glucose + NADP+ + H2O <=> CDP-4-dehydro-6-deoxy-D-glucose + NADPH + H+ (R03392, EC 1.17.1.1). Catalysed by CDP-4-dehydro-6-deoxyglucose reductase, E3: NSJP_1700.
* UDP-2-acetamido-3-amino-2,3-dideoxy-alpha-D-glucuronate => UDP-2,3-diacetamido-2,3-dideoxy-alpha-D-glucuronate. Acetyl-CoA + UDP-2-acetamido-3-amino-2,3-dideoxy-alpha-D-glucuronate <=> CoA + UDP-2,3-diacetamido-2,3-dideoxy-alpha-D-glucuronate (R10100, EC 2.3.1.201). Catalysed by UDP-2-acetamido-3-amino-2,3-dideoxy-glucuronate N-acetyltransferase: NSJP_4163.
* GDP-4-dehydro-6-deoxy-D-mannose => GDP-L-fucose. GDP-L-fucose + NADP+ <=> GDP-4-dehydro-6-deoxy-D-mannose + NADPH + H+ (R05692, EC 1.1.1.271). Catalysed by GDP-L-fucose synthase: fcl (NSJP_3458).
* D-Glucose 1-phosphate <=> UDP-glucose. UTP + D-Glucose 1-phosphate <=> Diphosphate + UDP-glucose (R00289, EC 2.7.7.9). Catalysed by UTP--glucose-1-phosphate uridylyltransferase: galU (NSJP_0023).
* N-Acetyl-alpha-D-glucosamine 1-phosphate => UDP-N-acetyl-alpha-D-glucosamine. UTP + N-Acetyl-alpha-D-glucosamine 1-phosphate <=> Diphosphate + UDP-N-acetyl-alpha-D-glucosamine (R00416, EC 2.7.7.23). Catalysed by bifunctional UDP-N-acetylglucosamine pyrophosphorylase / glucosamine-1-phosphate N-acetyltransferase: glmU (NSJP_4091).

[Other genes on the map]
* NSJP_0475: putative UDP-glucose 4-epimerase [K01784; EC 5.1.3.2]
* NSJP_4146: NAD_dependent epimerase/dehydratase protein [K01784; EC 5.1.3.2]
* NSJP_4137: NAD dependent epimerase/dehydratase family protein [K01784; EC 5.1.3.2]
* NSJP_0805: Uncharacterized 37.6 kDa protein in cld 5'region [K08679; EC 5.1.3.6]

[Compounds on the reference map, across all species]
UDP-glucose; UDP-N-acetyl-alpha-D-glucosamine; UDP-alpha-D-galactose; D-Fructose 6-phosphate; GDP-mannose; D-Glucose 1-phosphate; CMP-N-acetylneuraminate; UDP-glucuronate; UDP-N-acetyl-D-galactosamine; N-Acetylneuraminate; D-Mannose 6-phosphate; GDP-L-fucose; CDP-glucose; UDP-D-galacturonate; D-Mannose 1-phosphate; N-Acetyl-D-mannosamine; dTDP-4-dehydro-beta-L-rhamnose; dTDP-glucose; UDP-N-acetyl-D-mannosamine; CDP-4-dehydro-6-deoxy-D-glucose; GDP-4-dehydro-6-deoxy-D-mannose; CDP-abequose; UDP-L-iduronate; GDP-6-deoxy-D-talose; GDP-6-deoxy-D-mannose; dTDP-6-deoxy-beta-L-talose; dTDP-L-rhamnose; CDP-3,6-dideoxy-D-glucose; CDP-3,6-dideoxy-D-mannose; UDP-alpha-D-galactofuranose; dTDP-4-amino-4,6-dideoxy-D-glucose; CDP-4-dehydro-3,6-dideoxy-D-glucose; dTDP-4-amino-4,6-dideoxy-D-galactose; N-Acetyl-alpha-D-glucosamine 1-phosphate; UDP-N-acetyl-2-amino-2-deoxy-D-glucuronate; UDP-2-acetamido-4-dehydro-2,6-dideoxyglucose; UDP-2-acetamido-4-amino-2,4,6-trideoxy-alpha-D-glucose; dTDP-4-acetamido-4,6-dideoxy-D-glucose; UDP-N-acetyl-D-mannosaminouronate; dTDP-D-fucose; dTDP-4-oxo-6-deoxy-D-glucose; dTDP-3-oxo-6-deoxy-D-glucose; dTDP-3-amino-3,6-dideoxy-D-glucose; UDP-N-acetyl-D-galactosaminuronic acid; CDP-4-dehydro-3,6-dideoxy-D-glucose epimer; CDP-ascarylose; UDP-2,3-diacetamido-2,3-dideoxy-alpha-D-glucuronate; UDP-2,3-diacetamido-2,3-dideoxy-alpha-D-mannuronate; UDP-2-acetamido-2,6-dideoxy-beta-L-arabino-hexos-4-ulose; dTDP-3-amino-3,6-dideoxy-alpha-D-galactopyranose; dTDP-3-dehydro-6-deoxy-alpha-D-galactopyranose; UDP-4-amino-4,6-dideoxy-N-acetyl-beta-L-altrosamine; UDP-2,4-bis(acetamido)-2,4,6-trideoxy-beta-L-altropyranose; 2,4-Bis(acetamido)-2,4,6-trideoxy-beta-L-altropyranose; Pseudaminic acid; CMP-pseudaminic acid; dTDP-3-acetamido-3,6-dideoxy-alpha-D-galactopyranose; UDP-2-acetamido-3-amino-2,3-dideoxy-alpha-D-glucuronate; UDP-2-acetamido-2-deoxy-alpha-D-ribo-hex-3-uluronate; dTDP-4-acetamido-4,6-dideoxy-alpha-D-galactose; GDP-4-dehydro-3,6-dideoxy-alpha-D-mannose; GDP-beta-L-colitose; GDP-4-amino-4,6-dideoxy-alpha-D-mannose; GDP-4-acetamido-4,6-dideoxy-alpha-D-mannose; dTDP-alpha-D-fucofuranose; UDP-2-acetamido-2,6-dideoxy-beta-L-talose; UDP-2-acetamido-2,6-dideoxy-beta-L-lyxo-4-hexulose; UDP-N-acetyl-beta-L-fucosamine; UDP-2-acetamido-2-deoxy-alpha-D-galacturonamide; UDP-2,3-dideoxy-2-acetamido-3-acetamidino-alpha-D-mannuronic acid; UDP-2-acetamido-4-(D-alanylamino)-2,4,6-trideoxy-alpha-D-glucopyranose; UDP-2-acetamido-4-(D-alanylamino)-2,4,6-trideoxy-alpha-D-mannopyranose; 2-Acetamido-4-(D-alanylamino)-2,4,6-trideoxy-D-mannopyranose; 5-N-Acetyl-7-N-(D-alanyl)-legionaminic acid; CMP-5-N-acetyl-7-N-(D-alanyl)-legionaminic acid; UDP-2,4-diacetamido-2,4,6-trideoxy-beta-L-idose; UDP-2,4-diacetamido-2,4,6-trideoxy-beta-L-gulose; 2,4-Diacetamido-2,4,6-trideoxy-beta-L-gulose; 5,7-Diacetamido-3,5,7,9-tetradeoxy-L-glycero-D-galacto-non-2-ulosonic acid; CMP-5,7-diacetamido-3,5,7,9-tetradeoxy-L-glycero-D-galacto-non-2-ulosonic acid; dTDP-3-acetamido-3,6-dideoxy-alpha-D-glucose; UDP-2-acetamido-2,6-dideoxy-beta-L-mannose; UDP-2-acetamido-2,6-dideoxy-beta-L-glucose; UDP-2-acetamido-2,6-dideoxy-alpha-D-galactose; UDP-2-acetamido-2,6-dideoxy-alpha-D-glucose; UDP-2,6-dideoxy-2-acetamidino-beta-L-galactose; UDP-4-amino-4,6-dideoxy-N-acetyl-beta-L-idosamine; GDP-N-formyl-alpha-D-perosamine; UDP-2-acetamido-4-amino-2,4,6-trideoxy-D-galactose; UDP-2-acetamido-2-deoxy-L-altruronic acid

[Modules complete in this genome]
* CMP-KDO biosynthesis, ribulose-5P => CMP-KDO (M00063)
* ADP-LDmanHep biosynthesis, sedoheptulose-7P => ADP-LDmanHep (M00064)
* dTDP-L-Rha biosynthesis, Glc-1P => dTDP-L-Rha (M00793)
* GDP-L-Fuc biosynthesis, GDP-Man => GDP-L-Fuc (M01016)
* GDP-D-Rha4N biosynthesis, Fru-6P => GDP-D-Rha4N (M01006)

[Related pathways]
* Amino sugar and nucleotide sugar metabolism
